3-deoxy-D-manno-octulosonate biosynthesis in Bacteroides faecium

Class: Carbohydrate biosynthesis. Proteins placed by automatic annotation (unreviewed entries).

Sub-pathway: 3-deoxy-D-manno-octulosonate from D-ribulose 5-phosphate
Step 2 of 3: 3-deoxy-8-phosphooctulonate synthase (EC 2.5.1.55). Genes: kdsA (BacF7301_11290, A0A6H0KQ58)
  D-arabinose 5-phosphate + phosphoenolpyruvate + H2O = 3-deoxy-alpha-D-manno-2-octulosonate-8-phosphate + phosphate [RHEA:14053]
